Fatty acid beta-oxidation in Parazoarcus communis SWub3 = DSM 12120

Class: Lipid metabolism. Proteins placed by automatic annotation (unreviewed entries).

Member: long-chain-acyl-CoA dehydrogenase (EC 1.3.8.8); medium-chain acyl-CoA dehydrogenase (EC 1.3.8.7). Genes: DNK49_18490 (A0A323UU03)
  a long-chain 2,3-saturated fatty acyl-CoA + oxidized [electron-transfer flavoprotein] + H(+) = a long-chain (2E)-enoyl-CoA + reduced [electron-transfer flavoprotein] [RHEA:17721]
  a medium-chain 2,3-saturated fatty acyl-CoA + oxidized [electron-transfer flavoprotein] + H(+) = a medium-chain (2E)-enoyl-CoA + reduced [electron-transfer flavoprotein] [RHEA:14477]
Member: 3-hydroxyacyl-CoA dehydrogenase (EC 1.1.1.35). Genes: DNK49_18480 (A0A323USZ8), DNK49_18465 (A0A323UV68), DNK49_00060 (A0A323V3I1)
  a (3S)-3-hydroxyacyl-CoA + NAD(+) = a 3-oxoacyl-CoA + NADH + H(+) [RHEA:22432]
